Aminoacyl-tRNA biosynthesis - Acidothermus cellulolyticus
KEGG pathway ace00970
Organism: Acidothermus cellulolyticus (Prokaryotes > Bacteria > Actinomycetota > Acidothermus)
Derived from the reference map by orthology, which does not show that the pathway is active here.
Class: Genetic Information Processing > Translation

## Reactions
L-Tyrosine => L-Tyrosyl-tRNA(Tyr). ATP + L-Tyrosine + tRNA(Tyr) <=> AMP + Diphosphate + L-Tyrosyl-tRNA(Tyr) (R02918, EC 6.1.1.1). Catalysed by tyrosyl-tRNA synthetase: Acel_1254.
L-Alanine => L-Alanyl-tRNA. ATP + L-Alanine + tRNA(Ala) <=> AMP + Diphosphate + L-Alanyl-tRNA (R03038, EC 6.1.1.7). Catalysed by alanyl-tRNA synthetase: Acel_1330.
L-Arginine => L-Arginyl-tRNA(Arg). ATP + L-Arginine + tRNA(Arg) <=> AMP + Diphosphate + L-Arginyl-tRNA(Arg) (R03646, EC 6.1.1.19). Catalysed by arginyl-tRNA synthetase: Acel_0628.
L-Asparaginyl-tRNA(Asn) => L-Aspartyl-tRNA(Asn). L-Asparaginyl-tRNA(Asn) + L-Glutamate + Orthophosphate + ADP <=> L-Aspartyl-tRNA(Asn) + L-Glutamine + ATP + H2O (R04212, EC 6.3.5.6). Catalysed by aspartyl-tRNA(Asn)/glutamyl-tRNA(Gln) amidotransferase subunit A: Acel_0697; aspartyl-tRNA(Asn)/glutamyl-tRNA(Gln) amidotransferase subunit B: Acel_0698; aspartyl-tRNA(Asn)/glutamyl-tRNA(Gln) amidotransferase subunit C: Acel_0696.
L-Cysteine => L-Cysteinyl-tRNA(Cys). ATP + L-Cysteine + tRNA(Cys) <=> AMP + Diphosphate + L-Cysteinyl-tRNA(Cys) (R03650, EC 6.1.1.16). Catalysed by cysteinyl-tRNA synthetase: Acel_0082, Acel_1446.
Glutaminyl-tRNA => L-Glutamyl-tRNA(Gln). Glutaminyl-tRNA + L-Glutamate + Orthophosphate + ADP <=> L-Glutamyl-tRNA(Gln) + L-Glutamine + ATP + H2O (R03905, EC 6.3.5.7). Catalysed by aspartyl-tRNA(Asn)/glutamyl-tRNA(Gln) amidotransferase subunit A: Acel_0697; aspartyl-tRNA(Asn)/glutamyl-tRNA(Gln) amidotransferase subunit B: Acel_0698; aspartyl-tRNA(Asn)/glutamyl-tRNA(Gln) amidotransferase subunit C: Acel_0696.
Glycine => Glycyl-tRNA(Gly). ATP + Glycine + tRNA(Gly) <=> AMP + Diphosphate + Glycyl-tRNA(Gly) (R03654, EC 6.1.1.14). Catalysed by glycyl-tRNA synthetase: Acel_0798.
L-Histidine => L-Histidyl-tRNA(His). ATP + L-Histidine + tRNA(His) <=> AMP + Diphosphate + L-Histidyl-tRNA(His) (R03655, EC 6.1.1.21). Catalysed by histidyl-tRNA synthetase: Acel_1335.
L-Isoleucine => L-Isoleucyl-tRNA(Ile). ATP + L-Isoleucine + tRNA(Ile) <=> AMP + Diphosphate + L-Isoleucyl-tRNA(Ile) (R03656, EC 6.1.1.5). Catalysed by isoleucyl-tRNA synthetase: Acel_1029.
L-Leucine => L-Leucyl-tRNA. ATP + L-Leucine + tRNA(Leu) <=> AMP + Diphosphate + L-Leucyl-tRNA (R03657, EC 6.1.1.4). Catalysed by leucyl-tRNA synthetase: Acel_0771.
L-Lysine => L-Lysyl-tRNA. ATP + L-Lysine + tRNA(Lys) <=> AMP + Diphosphate + L-Lysyl-tRNA (R03658, EC 6.1.1.6). Catalysed by lysyl-tRNA synthetase, class II: Acel_0206, Acel_0216.
L-Methionine => L-Methionyl-tRNA. ATP + L-Methionine + tRNA(Met) <=> AMP + Diphosphate + L-Methionyl-tRNA (R03659, EC 6.1.1.10). Catalysed by methionyl-tRNA synthetase: Acel_0175.
L-Methionyl-tRNA + 10-Formyltetrahydrofolate <=> Tetrahydrofolate + N-Formylmethionyl-tRNA (R03940, EC 2.1.2.9). Catalysed by methionyl-tRNA formyltransferase: Acel_1278.
L-Phenylalanine => L-Phenylalanyl-tRNA(Phe). ATP + L-Phenylalanine + tRNA(Phe) <=> AMP + Diphosphate + L-Phenylalanyl-tRNA(Phe) (R03660, EC 6.1.1.20). Catalysed by phenylalanyl-tRNA synthetase alpha chain: Acel_1265; phenylalanyl-tRNA synthetase beta chain: Acel_1264.
L-Proline => L-Prolyl-tRNA(Pro). ATP + L-Proline + tRNA(Pro) <=> AMP + Diphosphate + L-Prolyl-tRNA(Pro) (R03661, EC 6.1.1.15). Catalysed by prolyl-tRNA synthetase: Acel_1519.
L-Serine => L-Seryl-tRNA(Ser). ATP + L-Serine + tRNA(Ser) <=> AMP + Diphosphate + L-Seryl-tRNA(Ser) (R03662, EC 6.1.1.11). Catalysed by seryl-tRNA synthetase: Acel_2104.
L-Threonine => L-Threonyl-tRNA(Thr). ATP + L-Threonine + tRNA(Thr) <=> AMP + Diphosphate + L-Threonyl-tRNA(Thr) (R03663, EC 6.1.1.3). Catalysed by threonyl-tRNA synthetase: Acel_1358.
L-Tryptophan => L-Tryptophanyl-tRNA(Trp). ATP + L-Tryptophan + tRNA(Trp) <=> AMP + Diphosphate + L-Tryptophanyl-tRNA(Trp) (R03664, EC 6.1.1.2). Catalysed by tryptophanyl-tRNA synthetase: Acel_0390.
L-Valine => L-Valyl-tRNA(Val). ATP + L-Valine + tRNA(Val) <=> AMP + Diphosphate + L-Valyl-tRNA(Val) (R03665, EC 6.1.1.9). Catalysed by valyl-tRNA synthetase: Acel_0741.
L-Aspartate => L-Aspartyl-tRNA(Asp). tRNA(Asp) + L-Aspartate + ATP <=> L-Aspartyl-tRNA(Asp) + Diphosphate + AMP (R05577, EC 6.1.1.12). Catalysed by aspartyl-tRNA synthetase: Acel_1334.
L-Glutamate => L-Glutamyl-tRNA(Glu). tRNA(Glu) + L-Glutamate + ATP <=> L-Glutamyl-tRNA(Glu) + Diphosphate + AMP (R05578, EC 6.1.1.17). Catalysed by glutamyl-tRNA synthetase: Acel_0714.
L-Serine => L-Seryl-tRNA(Sec). ATP + L-Serine + tRNA(Sec) <=> AMP + Diphosphate + L-Seryl-tRNA(Sec) (R08218, EC 6.1.1.11). Catalysed by seryl-tRNA synthetase: Acel_2104.

## Other genes on the map
Acel_R0002: tRNA-Ala [K14218]
Acel_R0010: tRNA-Ala [K14218]
Acel_R0019: tRNA-Ala [K14218]
Acel_R0005: tRNA-Arg [K14219]
Acel_R0009: tRNA-Arg [K14219]
Acel_R0016: tRNA-Arg [K14219]
Acel_R0044: tRNA-Arg [K14219]
Acel_R0020: tRNA-Asn [K14220]
Acel_R0021: tRNA-OTHER [K14220]
Acel_R0063: tRNA-Asp [K14221]
Acel_R0040: tRNA-Cys [K14222]
Acel_R0017: tRNA-Gln [K14223]
Acel_R0054: tRNA-Gln [K14223]
Acel_R0018: tRNA-Glu [K14224]
Acel_R0062: tRNA-Glu [K14224]
Acel_R0039: tRNA-Gly [K14225]
Acel_R0043: tRNA-Gly [K14225]
Acel_R0067: tRNA-Gly [K14225]
Acel_R0045: tRNA-His [K14226]
Acel_R0001: tRNA-Ile [K14227]
Acel_R0003: tRNA-Leu [K14228]
Acel_R0029: tRNA-Leu [K14228]
Acel_R0030: tRNA-Leu [K14228]
Acel_R0047: tRNA-Leu [K14228]
Acel_R0053: tRNA-Leu [K14228]
Acel_R0046: tRNA-Lys [K14229]
Acel_R0061: tRNA-Lys [K14229]
Acel_R0013: tRNA-Met [K14230]
Acel_R0015: tRNA-Met [K14230]
Acel_R0022: tRNA-Met [K14230]
Acel_R0064: tRNA-Phe [K14231]
Acel_R0033: tRNA-Pro [K14232]
Acel_R0042: tRNA-Pro [K14232]
Acel_R0057: tRNA-Pro [K14232]
Acel_R0004: tRNA-Ser [K14233]
Acel_R0059: tRNA-Ser [K14233]
Acel_R0060: tRNA-Ser [K14233]
Acel_R0066: tRNA-Ser [K14233]
Acel_R0007: tRNA-Thr [K14234]
Acel_R0012: tRNA-Thr [K14234]
Acel_R0056: tRNA-Thr [K14234]
Acel_R0014: tRNA-Trp [K14235]
Acel_R0011: tRNA-Tyr [K14236]
Acel_R0024: tRNA-Val [K14237]
Acel_R0038: tRNA-Val [K14237]
Acel_R0041: tRNA-Val [K14237]

## Compounds on the reference map, across all species
L-Glutamate; Glycine; L-Alanine; L-Lysine; L-Aspartate; L-Arginine; L-Glutamine; L-Serine; L-Methionine; L-Tryptophan; L-Phenylalanine; L-Tyrosine; L-Cysteine; Tetrahydrofolate; L-Leucine; L-Histidine; L-Proline; L-Asparagine; L-Valine; L-Threonine; 10-Formyltetrahydrofolate; L-Isoleucine; L-Alanyl-tRNA; O-Phospho-L-serine; L-Lysyl-tRNA; L-Leucyl-tRNA; L-Arginyl-tRNA(Arg); Glutaminyl-tRNA; Glycyl-tRNA(Gly); L-Methionyl-tRNA; L-Seryl-tRNA(Ser); L-Valyl-tRNA(Val); L-Prolyl-tRNA(Pro); L-Tyrosyl-tRNA(Tyr); L-Aspartyl-tRNA(Asp); L-Glutamyl-tRNA(Glu); L-Histidyl-tRNA(His); L-Threonyl-tRNA(Thr); L-Cysteinyl-tRNA(Cys); L-Isoleucyl-tRNA(Ile); N-Formylmethionyl-tRNA; L-Asparaginyl-tRNA(Asn); L-Phenylalanyl-tRNA(Phe); L-Tryptophanyl-tRNA(Trp); L-Glutamyl-tRNA(Gln); L-Aspartyl-tRNA(Asn); L-Seryl-tRNA(Sec); L-Selenocysteinyl-tRNA(Sec); L-Pyrrolysine; O-Phosphoseryl-tRNA(Sec); O-Phosphoseryl-tRNA(Cys); L-Pyrrolysyl-tRNA(Pyl)

## Related pathways
Alanine, aspartate and glutamate metabolism; Glycine, serine and threonine metabolism; Cysteine and methionine metabolism; Valine, leucine and isoleucine biosynthesis; Lysine biosynthesis; Arginine and proline metabolism; Histidine metabolism; Tryptophan metabolism; Phenylalanine, tyrosine and tryptophan biosynthesis
